Gut microbiome atlas model msp_1120: Glycerophospholipid metabolism
Organism: unclassified Roseburia (metagenomic species pangenome msp_1120)
7 reactions.
The model file names no subsystems; reactions are grouped by the subsystem or pathway that their identifiers have in BiGG, VMH, KEGG or MetaCyc, so a group may be only a fragment of its pathway.

1. sn-Glycero-3-phosphocholine glycerophosphohydrolase, EC 3.1.4.2, 3.1.4.46
   H2O + Glycerophosphocholine → Glycerol-3-phosphate + Choline  (cytosol)

2. sn-Glycerol-3-phosphate:(acceptor) 2-oxidoreductase, EC 1.1.99.5
   FAD + Glycerol-3-phosphate ⇌ Glycerone-phosphate + FADH2  (cytosol)

3. sn-Glycerol-3-phosphate:NAD+ 2-oxidoreductase, EC 1.1.1.8, 1.1.1.94, 1.1.1.261
   NADH + H+ + Glycerone-phosphate → NAD + Glycerol-3-phosphate  (cytosol)

4. CDPdiacylglycerol:sn-glycerol-3-phosphate 3-phosphatidyltransferase, EC 2.7.8.5
   Glycerol-3-phosphate + CDP-diacylglycerol → CMP + Phosphatidylglycerophosphate  (cytosol)

5. sn-Glycero-3-phosphoethanolamine glycerophosphohydrolase, EC 3.1.4.2, 3.1.4.46
   H2O + Glycerophosphoethanolamine → Glycerol-3-phosphate + Aminoethanol  (cytosol)

6. CTP:choline-phosphate cytidylyltransferase, EC 2.7.7.15
   CTP + Phosphocholine ⇌ PPi + CDPcholine  (cytosol)

7. cardiolipin synthase, EC 2.7.8.-
   2 Phosphatidylglycerol ⇌ Glycerol + Cardiolipin  (cytosol)